Pathway: O-Antigen nucleotide sugar biosynthesis - Bifidobacterium bifidum S17
KEGG pathway bbi00541
Organism: Bifidobacterium bifidum S17 (Prokaryotes > Bacteria > Actinomycetota > Bifidobacterium)
The steps and any description are KEGG's general ones. This genome's genes are matched to them by orthology.
Class: Metabolism > Glycan biosynthesis and metabolism

[dTDP-L-Rha biosynthesis, Glc-1P => dTDP-L-Rha (module M00793, complete in this genome)]
Step 1: D-Glucose 1-phosphate => dTDP-glucose. dTTP + D-Glucose 1-phosphate <=> Diphosphate + dTDP-glucose (R02328, EC 2.7.7.24). Catalysed by glucose-1-phosphate thymidylyltransferase: BBIF_0058.
Step 2: dTDP-glucose => dTDP-4-oxo-6-deoxy-D-glucose. dTDP-glucose <=> dTDP-4-oxo-6-deoxy-D-glucose + H2O (R06513, EC 4.2.1.46). Catalysed by dTDP-glucose 4,6-dehydratase: rmlB1 (BBIF_0046), rmlB2 (BBIF_0051).
Step 3: dTDP-4-oxo-6-deoxy-D-glucose <=> dTDP-4-dehydro-beta-L-rhamnose (R06514, EC 5.1.3.13). Catalysed by dTDP-4-dehydrorhamnose 3,5-epimerase/reductase: rmlC (BBIF_0053).
Step 4: dTDP-4-dehydro-beta-L-rhamnose => dTDP-L-rhamnose. dTDP-L-rhamnose + NADP+ <=> dTDP-4-dehydro-beta-L-rhamnose + NADPH + H+ (R02777, EC 1.1.1.133). Catalysed by dTDP-4-dehydrorhamnose 3,5-epimerase/reductase: rmlC.

[Further reactions]
- D-Glucose 1-phosphate <=> UDP-glucose. UTP + D-Glucose 1-phosphate <=> Diphosphate + UDP-glucose (R00289, EC 2.7.7.9). Catalysed by UTP--glucose-1-phosphate uridylyltransferase: ugpA (BBIF_0924).
- N-Acetyl-alpha-D-glucosamine 1-phosphate => UDP-N-acetyl-alpha-D-glucosamine. UTP + N-Acetyl-alpha-D-glucosamine 1-phosphate <=> Diphosphate + UDP-N-acetyl-alpha-D-glucosamine (R00416, EC 2.7.7.23). Catalysed by bifunctional UDP-N-acetylglucosamine pyrophosphorylase / glucosamine-1-phosphate N-acetyltransferase: glmU (BBIF_1064).

[Other genes on the map]
- galE2 (BBIF_1400): UDP-glucose 4-epimerase [K01784; EC 5.1.3.2]
- galE (BBIF_0995): UDP-glucose 4-epimerase [K01784; EC 5.1.3.2]
- gif (BBIF_1683): UDP-galactopyranose mutase [K01854; EC 5.4.99.9]

[Modules complete in this genome]
- dTDP-L-Rha biosynthesis, Glc-1P => dTDP-L-Rha (M00793)
